EMBL GEMs Hyphomicrobium nitrativorans NL23: 4 hydroxyphenylacetate catabolism
Organism: Hyphomicrobium nitrativorans NL23
8 reactions and 3 genes.
The model file names no subsystems; reactions are grouped by the subsystem or pathway that their identifiers have in BiGG, VMH, KEGG or MetaCyc, so a group may be only a fragment of its pathway.

1. 4 hydroxyphenylacetate 3 monooxygenase FADH2, EC 1.14.14.9
   Flavin adenine dinucleotide reduced + O2 + 4-Hydroxyphenylacetate => Flavin adenine dinucleotide oxidized + H2O + 3-4-Dihydroxyphenylacetate  (cytosol)
   Genes: WP_023787573.1

2. 3 4 dihydroxyphenylacetate 2 3 dioxygenase, EC 1.13.11.15
   O2 + 3-4-Dihydroxyphenylacetate => H+ + 2-Hydroxy-5-carboxymethylmuconate-Semialdehyde  (cytosol)

3. 4 carboxy 2 hydroxymuconate 6 semialdehyde dehydrogenase, EC 1.2.1.60
   H2O + Nicotinamide adenine dinucleotide + 2-Hydroxy-5-carboxymethylmuconate-Semialdehyde => 2 H+ + Nicotinamide adenine dinucleotide - reduced + 5-Carboxymethyl-2-hydroxymuconate  (cytosol)

4. 5 carboxymethyl 2 hydroxymuconate delta isomerase, EC 5.3.3.10
   5-Carboxymethyl-2-hydroxymuconate => 5-Carboxy-2-oxohept-3-enedioate  (cytosol)

5. 5 carboxy 2 oxohept 3 enedioate decarboxylation
   H+ + 5-Carboxy-2-oxohept-3-enedioate => CO2 + 2-Hydroxyhepta-2-4-dienedioate  (cytosol)
   Genes: WP_023786661.1

6. 2hh24dd hydratase
   H2O + 2-Hydroxyhepta-2-4-dienedioate => 4-Hydroxy-2-ketopimelate  (cytosol)

7. 4h2kpi Lyase, EC 4.1.2.52
   4-Hydroxy-2-ketopimelate => Pyruvate + Succinic semialdehyde  (cytosol)

8. 4 hydroxyphenylacetate 3 monooxygenase nadh, EC 1.14.14.9
   H+ + Nicotinamide adenine dinucleotide - reduced + O2 + 4-Hydroxyphenylacetate => H2O + Nicotinamide adenine dinucleotide + 3-4-Dihydroxyphenylacetate  (cytosol)
   Genes: WP_023787573.1 or WP_023788741.1

Genes: WP_023787573.1, WP_023788741.1, WP_023786661.1